Chorismate biosynthesis in Faecalibacter macacae

Class: Metabolic intermediate biosynthesis. Proteins placed by automatic annotation (unreviewed entries).

Sub-pathway: chorismate from D-erythrose 4-phosphate and phosphoenolpyruvate
Step 3 of 7: 3-dehydroquinate dehydratase (EC 4.2.1.10). Genes: aroQ (EAH69_03145, A0A3L9MG57)
  3-dehydroquinate = 3-dehydroshikimate + H2O [RHEA:21096]
Step 5 of 7: shikimate kinase (EC 2.7.1.71). Genes: aroK (EAH69_12035, A0A3L9M8X9)
  shikimate + ATP = 3-phosphoshikimate + ADP + H(+) [RHEA:13121]
Step 6 of 7: 3-phosphoshikimate 1-carboxyvinyltransferase (EC 2.5.1.19). Genes: EAH69_04605 (A0A3L9MFC5)
  3-phosphoshikimate + phosphoenolpyruvate = 5-O-(1-carboxyvinyl)-3-phosphoshikimate + phosphate [RHEA:21256]
Step 7 of 7: chorismate synthase (EC 4.2.3.5). Genes: aroC (EAH69_02015, A0A3L9MH22)
  5-O-(1-carboxyvinyl)-3-phosphoshikimate = chorismate + phosphate [RHEA:21020]
